# Quorum sensing - Acidithiobacillus sulfuriphilus
KEGG pathway asuu02024
Organism: Acidithiobacillus sulfuriphilus (Prokaryotes > Bacteria > other Pseudomonadota > Acidithiobacillus)
Projected from a reference pathway through KEGG orthologs, so not all of it need apply to this organism.
Only part of this genome's gene assignments is listed here.
Class: Cellular Processes > Cellular community - prokaryotes

Quorum sensing (QS) is a regulatory system that allows bacteria to share information about cell density and adjust gene expression accordingly. All QS bacteria produce and release chemical signal molecules called autoinducers (AIs) that increase in concentration as a function of cell density. The most commonly studied AIs belong to one of the following three categories: acylated homoserine lactones, also referred to as AI-1, used by Gram-negative bacteria; peptide signals, used by Gram-positive bacteria; and AI-2, used by both Gram-negative and Gram-positive bacteria. QS can be divided into at least 4 steps: production of AIs by the bacterial cell; release of AIs, either actively or passively, into the surrounding environment; recognition of AIs by specific receptors; and leading to changes in gene regulation once they exceed a threshold concentration. The processes controlled by QS include virulence, competence, conjugation, antibiotic production, motility, sporulation, and biofilm formation.

## Genes
* trpE (EC580_013195): anthranilate synthase component I [K01657; EC 4.1.3.27]
* secB (EC580_007700): preprotein translocase subunit SecB [K03071]
* secB (EC580_011675): preprotein translocase subunit SecB [K03071]
* secE (EC580_002755): preprotein translocase subunit SecE [K03073]
* secG (EC580_010790): preprotein translocase subunit SecG [K03075]
* secY (EC580_002920): preprotein translocase subunit SecY [K03076]
* ffh (EC580_003680): signal recognition particle subunit SRP54 [K03106; EC 3.6.5.4]
* ftsY (EC580_010895): fused signal recognition particle receptor [K03110]
* yajC (EC580_007345): preprotein translocase subunit YajC [K03210]
* yidC (EC580_014140): YidC/Oxa1 family membrane protein insertase [K03217]
* hfq (EC580_007245): host factor-I protein [K03666]
* ribD (EC580_003780): diaminohydroxyphosphoribosylaminopyrimidine deaminase / 5-amino-6-(5-phosphoribosylamino)uracil reductase [K11752; EC 3.5.4.26, 1.1.1.193]
